A KEGG organism pathway
Organism: Firmicutes bacterium ASF500 (Prokaryotes > Bacteria > other Bacillota > unclassified Bacillota)
Projected from a reference pathway through KEGG orthologs, so not all of it need apply to this organism.
Only part of this genome's gene assignments is listed here.

## Reaction sequence 1 (genes listed for only part of it)
(1) Malonyl-[acyl-carrier protein] => Malonyl-[acp] methyl ester. Reaction R09543.
(2) Malonyl-[acp] methyl ester => 3-Ketoglutaryl-[acp] methyl ester. Malonyl-[acp] methyl ester + Malonyl-[acyl-carrier protein] <=> 3-Ketoglutaryl-[acp] methyl ester + CO2 + Acyl-carrier protein (R10115, EC 2.3.1.179). Catalysed by 3-oxoacyl-[acyl-carrier-protein] synthase II: fabF (N510_001945).
(3) 3-Ketoglutaryl-[acp] methyl ester => 3-Hydroxyglutaryl-[acp] methyl ester. 3-Ketoglutaryl-[acp] methyl ester + NADPH + H+ <=> 3-Hydroxyglutaryl-[acp] methyl ester + NADP+ (R10116, EC 1.1.1.100). Catalysed by 3-oxoacyl-[acyl-carrier protein] reductase: fabG_1 (N510_001944), fabG_2 (N510_002793).
(4) 3-Hydroxyglutaryl-[acp] methyl ester => Enoylglutaryl-[acp] methyl ester. 3-Hydroxyglutaryl-[acp] methyl ester <=> Enoylglutaryl-[acp] methyl ester + H2O (R10117, EC 4.2.1.59). Catalysed by 3-hydroxyacyl-[acyl-carrier-protein] dehydratase: fabZ (N510_001946).
(5) Enoylglutaryl-[acp] methyl ester => Glutaryl-[acp] methyl ester. Reaction R10118.
(6) Glutaryl-[acp] methyl ester => 3-Ketopimeloyl-[acp] methyl ester. Glutaryl-[acp] methyl ester + Malonyl-[acyl-carrier protein] <=> 3-Ketopimeloyl-[acp] methyl ester + CO2 + Acyl-carrier protein (R10119, EC 2.3.1.179). Catalysed by 3-oxoacyl-[acyl-carrier-protein] synthase II: fabF.
(7) 3-Ketopimeloyl-[acp] methyl ester => 3-Hydroxypimeloyl-[acp] methyl ester. 3-Ketopimeloyl-[acp] methyl ester + NADPH + H+ <=> 3-Hydroxypimeloyl-[acp] methyl ester + NADP+ (R10120, EC 1.1.1.100). Catalysed by 3-oxoacyl-[acyl-carrier protein] reductase: fabG_1, fabG_2.
(8) 3-Hydroxypimeloyl-[acp] methyl ester => Enoylpimeloyl-[acp] methyl ester. 3-Hydroxypimeloyl-[acp] methyl ester <=> Enoylpimeloyl-[acp] methyl ester + H2O (R10121, EC 4.2.1.59). Catalysed by 3-hydroxyacyl-[acyl-carrier-protein] dehydratase: fabZ.
(9) Enoylpimeloyl-[acp] methyl ester => Pimeloyl-[acyl-carrier protein] methyl ester. Reaction R10122.
(10) Pimeloyl-[acyl-carrier protein] methyl ester => Pimeloyl-[acyl-carrier protein]. Reaction R09725.

## Further reactions
* Biotin => Biotinyl-5'-AMP. ATP + Biotin <=> Diphosphate + Biotinyl-5'-AMP (R01074, EC 6.3.4.15). Catalysed by BirA family transcriptional regulator, biotin operon repressor / biotin---[acetyl-CoA-carboxylase] ligase: birA (N510_000058).
* Biotinyl-5'-AMP => Holo-[carboxylase]. Biotinyl-5'-AMP + Apo-[carboxylase] <=> AMP + Holo-[carboxylase] (R05145, EC 6.3.4.15). Catalysed by BirA family transcriptional regulator, biotin operon repressor / biotin---[acetyl-CoA-carboxylase] ligase: birA.

The pathway described above: Biotin metabolism - Firmicutes bacterium ASF500
KEGG pathway fbs00780
Class: Metabolism > Metabolism of cofactors and vitamins
